Organism: Oryza sativa Kitaake
Source: MapMan bin assignment (PLAZA 5.0)

Genes assigned to this bin (6):
OsKitaake03g098300 OsKitaake03g284900 OsKitaake03g285200 OsKitaake03g321700 OsKitaake10g002300 OsKitaake12g221700

MapMan bin: Nutrient uptake > metal homeostasis > iron > regulation > bHLH-IVa-class iron homeostasis regulator
Identifier: 25.4.2.1.7
Parent bin: Nutrient uptake > metal homeostasis > iron > regulation
